A KEGG organism pathway
Organism: Pandoraea norimbergensis (Prokaryotes > Bacteria > Betaproteobacteria > Pandoraea)
Derived from the reference map by orthology, which does not show that the pathway is active here.

Reaction sequence 1
1) Oxaloacetate + Propanoyl-CoA <=> 2-Methylcitrate. 2-Methylcitrate + CoA <=> Propanoyl-CoA + Oxaloacetate + H2O (R00931, EC 2.3.3.5). Catalysed by 2-methylcitrate synthase: AT302_16340.
2) 2-Methylcitrate => 2-Methyl-trans-aconitate. 2-Methylcitrate <=> 2-Methyl-trans-aconitate + H2O (R11263, EC 4.2.1.117). Catalysed by 2-methylcitrate dehydratase (2-methyl-trans-aconitate forming): AT302_16345.
3) 2-Methyl-trans-aconitate <=> (Z)-But-2-ene-1,2,3-tricarboxylate (R11264, EC 5.3.3.-). Catalysed by 2-methylaconitate isomerase: AT302_16350.
* Alternative to steps 2-3: 2-Methylcitrate => (Z)-But-2-ene-1,2,3-tricarboxylate. 2-Methylcitrate <=> (Z)-But-2-ene-1,2,3-tricarboxylate + H2O (R04424, EC 4.2.1.79). Catalysed by 2-methylcitrate dehydratase: AT302_16355.
4) (Z)-But-2-ene-1,2,3-tricarboxylate <=> (2S,3R)-3-Hydroxybutane-1,2,3-tricarboxylate. (2S,3R)-3-Hydroxybutane-1,2,3-tricarboxylate <=> (Z)-But-2-ene-1,2,3-tricarboxylate + H2O (R04425, EC 4.2.1.99). Catalysed by aconitate hydratase 2 / 2-methylisocitrate dehydratase: AT302_16640.
5) (2S,3R)-3-Hydroxybutane-1,2,3-tricarboxylate <=> Succinate. (2S,3R)-3-Hydroxybutane-1,2,3-tricarboxylate <=> Pyruvate + Succinate (R00409, EC 4.1.3.30). Catalysed by methylisocitrate lyase: AT302_16335.
6) Succinate => Fumarate. Quinone + Succinate <=> Hydroquinone + Fumarate (R02164, EC 1.3.5.1). Catalysed by succinate dehydrogenase flavoprotein subunit: AT302_16655, AT302_24425; succinate dehydrogenase iron-sulfur subunit: AT302_24420; succinate dehydrogenase cytochrome b subunit: AT302_16665, AT302_24435; succinate dehydrogenase membrane anchor subunit: AT302_24430.
7) Fumarate => (S)-Malate. (S)-Malate <=> Fumarate + H2O (R01082, EC 4.2.1.2). Catalysed by fumarate hydratase, class I: AT302_13195; fumarate hydratase, class II: AT302_07870.
8) (S)-Malate => Oxaloacetate. (S)-Malate + NAD+ <=> Oxaloacetate + NADH + H+ (R00342, EC 1.1.1.37). Catalysed by malate dehydrogenase: AT302_24445. Alternatively: (S)-Malate + Quinone <=> Oxaloacetate + Hydroquinone (R00361, EC 1.1.5.4). Catalysed by malate dehydrogenase (quinone): AT302_20685.

Further reactions
* Propenoyl-CoA <=> 3-Hydroxypropionyl-CoA. 3-Hydroxypropionyl-CoA <=> Propenoyl-CoA + H2O (R03045, EC 4.2.1.17). Catalysed by enoyl-CoA hydratase: AT302_05370.
* 3-Oxopropanoate => Acetyl-CoA. 3-Oxopropanoate + CoA + NAD+ <=> Acetyl-CoA + CO2 + NADH + H+ (R00705, EC 1.2.1.18, 1.2.1.27). Catalysed by malonate-semialdehyde dehydrogenase (acetylating) / methylmalonate-semialdehyde dehydrogenase: AT302_09590, AT302_07860, AT302_04140.
* 3-Oxopropanoate => Acetyl-CoA. 3-Oxopropanoate + CoA + NADP+ <=> Acetyl-CoA + CO2 + NADPH + H+ (R00706, EC 1.2.1.18). Catalysed by malonate-semialdehyde dehydrogenase (acetylating) / methylmalonate-semialdehyde dehydrogenase: AT302_09590, AT302_07860, AT302_04140.
* Propanoyl-CoA <=> Propionyladenylate. Propionyladenylate + CoA <=> AMP + Propanoyl-CoA (R00926, EC 6.2.1.1, 6.2.1.17). Catalysed by acetyl-CoA synthetase: AT302_16795, AT302_17500, AT302_13210, AT302_26415; propionyl-CoA synthetase: AT302_15545.
* Propionyladenylate <=> Propanoate. ATP + Propanoate <=> Diphosphate + Propionyladenylate (R01354, EC 6.2.1.1, 6.2.1.17). Catalysed by acetyl-CoA synthetase: AT302_16795, AT302_17500, AT302_13210, AT302_26415; propionyl-CoA synthetase: AT302_15545.
* Propanoyl phosphate <=> Propanoyl-CoA. Propanoyl-CoA + Orthophosphate <=> Propanoyl phosphate + CoA (R00921, EC 2.3.1.8). Catalysed by phosphate acetyltransferase: AT302_12310.
* Enzyme N6-(dihydrolipoyl)lysine => Enzyme N6-(lipoyl)lysine. Enzyme N6-(dihydrolipoyl)lysine + NAD+ <=> Enzyme N6-(lipoyl)lysine + NADH + H+ (R07618, EC 1.8.1.4). Catalysed by dihydrolipoyl dehydrogenase: AT302_17570, AT302_23875.
* Propenoyl-CoA => Propanoyl-CoA. Propanoyl-CoA + NADP+ <=> Propenoyl-CoA + NADPH + H+ (R00919, EC 1.3.1.-). Catalysed by acrylyl-CoA reductase (NADPH): AT302_21335.
* 3-Oxopropanoate <=> beta-Alanine. L-Alanine + 3-Oxopropanoate <=> Pyruvate + beta-Alanine (R00907, EC 2.6.1.18). Catalysed by beta-alanine--pyruvate transaminase: AT302_09585.
* Acetyl-CoA => Malonyl-CoA. ATP + Acetyl-CoA + HCO3- <=> ADP + Orthophosphate + Malonyl-CoA (R00742, EC 6.4.1.2). Catalysed by acetyl-CoA carboxylase, biotin carboxylase subunit: AT302_05030; acetyl-CoA carboxylase carboxyl transferase subunit alpha: AT302_24200; acetyl-CoA carboxylase carboxyl transferase subunit beta: AT302_24350; acetyl-CoA carboxylase biotin carboxyl carrier protein: AT302_05025.
* Malonyl-CoA => Acetyl-CoA. Malonyl-CoA <=> Acetyl-CoA + CO2 (R00233, EC 4.1.1.9). Catalysed by malonyl-CoA decarboxylase: AT302_00865.
* (S)-Methylmalonate semialdehyde => Propanoyl-CoA. (S)-Methylmalonate semialdehyde + CoA + NAD+ <=> Propanoyl-CoA + CO2 + NADH + H+ (R00935, EC 1.2.1.27). Catalysed by malonate-semialdehyde dehydrogenase (acetylating) / methylmalonate-semialdehyde dehydrogenase: AT302_09590, AT302_07860, AT302_04140.
* Succinate <=> Succinyl-CoA. ATP + Succinate + CoA <=> ADP + Orthophosphate + Succinyl-CoA (R00405, EC 6.2.1.5). Catalysed by succinyl-CoA synthetase alpha subunit: AT302_04520; succinyl-CoA synthetase beta subunit: AT302_04525.
* 2-Hydroxybutanoic acid <=> 2-Oxobutanoate. 2-Hydroxybutanoic acid + NAD+ <=> 2-Oxobutanoate + NADH + H+ (R01000, EC 1.1.1.27). Catalysed by L-lactate dehydrogenase: AT302_21760.
* Glycerone phosphate => Methylglyoxal. Glycerone phosphate <=> Methylglyoxal + Orthophosphate (R01016, EC 4.2.3.3). Catalysed by methylglyoxal synthase: AT302_02190.

Name of this pathway: Propanoate metabolism - Pandoraea norimbergensis
KEGG pathway pnr00640
Class: Metabolism > Carbohydrate metabolism

Modules complete in this genome
* Methylcitrate cycle (M00982)
